Retinol metabolism in Jacana jacana

Class: Cofactor metabolism. Proteins placed by automatic annotation (unreviewed entries).

Member: NADP-retinol dehydrogenase (EC 1.1.1.300). Genes: Rdh10 (JACJAC_R08884, A0A7L2YRA3)
  all-trans-retinol + NADP(+) = all-trans-retinal + NADPH + H(+) [RHEA:25033]
